# Enzyme classification > EC_1 oxidoreductases

Organism: Solanum lycopersicum
Source: MapMan bin assignment (MapMan store resource 539)

Enzyme classification > EC_1 oxidoreductases > EC_1.1 oxidoreductase acting on CH-OH group of donor (93):
- LOC101256174 (tropinone reductase 2)
- LOC101265606 (monolignol oxidoreductase AtBBE-like 15)
- Solyc03g118640
- LOC104649622 (berberine bridge enzyme-like 4)
- LOC101267438 (aldose reductase)
- LOC101263402 (tropinone reductase homolog)
- LOC101250055 (aldo-keto reductases superfamily protein)
- LOC101251042 ((+)-neomenthol dehydrogenase)
- Solyc03g096640
- LOC101259903 (8-hydroxygeraniol dehydrogenase)
- LOC101263291 ((+)-neomenthol dehydrogenase)
- Solyc01g099240
- LOC101249413 (tetrahydroberberine oxidase-like)
- LOC101255867 (peroxisomal (S)-2-hydroxyacid oxidase GLO4)
- Solyc09g098000
- Solyc01g097380
- LOC101263847 ((+)-neomenthol dehydrogenase)
- Solyc04g048960
- Solyc06g065070
- LOC101260280 (carbonyl reductase-like)
- Solyc10g054510
- Solyc04g080395
- LOC101265396 (8-hydroxygeraniol dehydrogenase-like)
- Solyc11g042710
- LOC101250605 (uncharacterized LOC101250605)
- Solyc10g054550
- LOC101246398 (berberine bridge enzyme-like 22)
- Solyc09g072660
- LOC101254364 (methylecgonone reductase-like)
- Solyc09g011140
- LOC101251506 (tropinone reductase homolog)
- LOC101253049 (glycerol-3-phosphate dehydrogenase [NAD(+)])
- LOC101253340 (8-hydroxygeraniol dehydrogenase-like)
- LOC104644298 (8-hydroxygeraniol dehydrogenase-like)
- Solyc12g055820
- LOC101244166 (uncharacterized LOC101244166)
- Solyc02g070180
- Solyc06g083480
- Solyc10g054480
- LOC101265308 (berberine bridge enzyme-like 22)
- Solyc02g070160
- Solyc01g081510
- LOC101265978 (tropinone reductase homolog At5g06060)
- LOC101258035 (short-chain dehydrogenase/reductase 2b)
- LOC101262192 (NADPH-dependent aldo-keto reductase, chloroplastic-like)
- LOC101263972 (tetrahydroberberine oxidase-like)
- Solyc02g086610
- LOC101256520 (perakine reductase)
- Solyc08g014360
- Solyc02g030480
- Solyc12g040570
- LOC101255570 (peroxisomal (S)-2-hydroxyacid oxidase GLO4)
- Solyc11g045370
- LOC101256514 (aldo-keto reductase 4B-like)
- LOC104649440 (auxin-induced protein PCNT115-like)
- LOC101247232 (tropinone reductase homolog At5g06060)
- LOC101252932 (berberine bridge enzyme-like 22)
- LOC101266267 (auxin-induced protein PCNT115)
- Solyc03g098100
- LOC101268235 ((+)-neomenthol dehydrogenase-like)
- LOC101268602 (isocitrate dehydrogenase [NADP])
- Solyc11g011930
- LOC101263376 (tetrahydroberberine oxidase-like)
- LOC101267522 (uncharacterized LOC101267522)
- Solyc02g079480
- LOC101264571 (berberine bridge enzyme-like 21)
- LOC101256763 (D-galacturonate reductase-like)
- LOC101256164 (peroxisomal (S)-2-hydroxyacid oxidase GLO4)
- Solyc06g065060
- Solyc01g094260
- LOC101263982 (probable cinnamyl alcohol dehydrogenase 9)
- LOC101256448 (monolignol oxidoreductase AtBBE-like 13)
- Solyc03g096660
- LOC101246685 (berberine bridge enzyme-like 22)
- Solyc10g081560
- LOC101249426 (probable cinnamyl alcohol dehydrogenase 6)
- LOC104649444 (aldo-keto reductase 2)
- Solyc01g094240
- LOC108281193 (carbonyl reductase-like)
- LOC543602 (8-hydroxygeraniol dehydrogenase)
- LOC101264289 (berberine bridge enzyme-like 22)
- Solyc06g005720
- Solyc03g093280
- Solyc10g054540
- Solyc08g048250
- Solyc03g118100
- Solyc01g065490
- Solyc02g079470
- LOC104646055 (tetrahydroberberine oxidase-like)
- LOC101263159 (perakine reductase-like)
- LOC101255262 (berberine bridge enzyme-like 28)
- AKR1 (aldo-keto reductase 1)
- LOC101255854 (berberine bridge enzyme-like 8)

Enzyme classification > EC_1 oxidoreductases > EC_1.10 oxidoreductase acting on diphenol or related substance as donor (42):
Solyc04g058040 Solyc05g055710 Solyc05g052360 LOC101262977 Solyc05g055490 LOC101263212 LOC101249981 Solyc06g082250 LOC101266911 LOC101263266 LOC101262313 Solyc11g008030 LOC101244180 LOC101261512 LOC101252344 Solyc06g048860 LOC101247922 Solyc08g079090 Solyc11g065970 LOC101255529 Solyc05g043360 LOC100147721 Solyc06g082260 LOC101262425 LOC101263934
LOC101247502 LOC101251693 LOC101248970 LOC778302 Solyc05g052370 LOC101252861 LOC101256306 LOC101250637 LOC101262012 LOC101254671 LOC101256015 Solyc11g008860 Solyc12g094470 Solyc02g062650 LOC101257961 LOC101263571 LOC101251411

Enzyme classification > EC_1 oxidoreductases > EC_1.11 oxidoreductase acting on peroxide as acceptor (4):
LOC101257790 LOC101264282 Solyc01g100630 Solyc01g100640

Enzyme classification > EC_1 oxidoreductases > EC_1.13 oxidoreductase acting on single donor with incorporation of molecular oxygen (oxygenase) (13):
LOC101244618, LOC101256707, LOC101257007, LOC101263535, LOC101266174, LOX1.1, LOXB, loxc homologue, Solyc01g099150, Solyc01g099170, Solyc09g055890, Solyc09g055900, TomloxE

Enzyme classification > EC_1 oxidoreductases > EC_1.14 oxidoreductase acting on paired donor with incorporation or reduction of molecular oxygen (352):
Solyc10g005360, Solyc02g065220, Solyc06g066240, LOC101250009, LOC101267593, LOC101256638, CYP736A4, Solyc04g071790, Solyc04g011920, Solyc08g079310, LOC101248428, Solyc10g009310, LOC101258320, LOC104649442, LOC101249256, LOC101265325, LOC101252500, LOC101257572, LOC101266599, LOC101260816, LOC101254669, LOC101267203, Solyc07g052070, Solyc03g150127, Solyc10g018170,
Solyc03g111990, LOC101265559, LOC101244179, LOC101254339, Solyc06g053650, Solyc09g098620, Solyc04g063245, LOC101258442, LOC101251011, LOC101247452, LOC101262448, Solyc03g026373, Solyc04g050622, LOC101257110, LOC101252929, Solyc07g055490, Solyc03g111993, LOC101256720, Solyc09g089730, LOC101248402, Solyc01g044554, LOC101261126, Solyc04g025410, LOC101260598, LOC101244962,
Solyc03g116290, LOC101252550, CYP71BE8, Solyc01g008640, Solyc03g111880, Solyc03g111997, CYP94A25, LOC101253954, LOC101247804, LOC101268645, Solyc07g052075, Solyc02g071430, LOC101245697, LOC138342224, LOC101254137, LOC101250025, LOC101254983, LOC101243884, Solyc08g078330, LOC101250525, LOC101264773, Solyc02g062490, LOC101264341, LOC101254151, LOC101253132,
LOC101255408, Solyc10g084590, LOC101264876, LOC101245978, Solyc09g092620, LOC101262071, LOC138337025, LOC101266289, Solyc04g009930, LOC101250006, LOC101263421, Solyc02g071440, Solyc04g051246, Solyc04g150147, Solyc11g072130, LOC101260270, Solyc04g150109, Solyc06g061023, LOC101250832, LOC101256685, Solyc01g094590, LOC101264988, Solyc04g150131, LOC101250559, Solyc03g116280,
Solyc04g007940, LOC101254196, Solyc07g053493, Solyc03g046496, LOC101248960, LOC101266936, CYP96A48, LOC101260380, Solyc12g044956, Solyc08g007863, LOC101263557, Solyc02g071480, CYP92B7, Solyc03g150160, LOC101259885, LOC101245896, Solyc09g061792, CYP71AT7, LOC101247162, LOC101257867, LOC101246836, Solyc03g095907, LOC101248700, LOC113002612, LOC101246950,
LOC101247743, Solyc02g082070, Solyc09g066150, LOC101243718, LOC101259785, Solyc10g087015, LOC101249909, LOC101245261, Solyc04g071780, Solyc09g098770, LOC101246594, LOC101262191, Solyc01g008670, LOC101251599, LOC101260713, LOC101251277, LOC101258933, Solyc09g042210, LOC101268679, Solyc04g078325, Solyc04g050575, Solyc03g150105, LOC101263783, Solyc03g111953, LOC101262985,
CYP736A, LOC101246558, LOC101255244, LOC101265305, Solyc06g150121, Solyc03g095903, LOC101262919, Solyc07g055560, Solyc10g007900, Solyc01g090140, LOC101256076, LOC138338241, Solyc02g090340, LOC101258572, LOC101264644, gad2, Solyc06g084825, LOC101262129, Solyc06g073080, LOC101267224, LOC101246853, LOC101266893, Solyc07g055350, LOC101254058, LOC101250032,
LOC101268591, LOC101245777, Solyc02g071490, LOC101244593, LOC101253701, LOC101260084, LOC101263406, LOC101252644, LOC101250715, LOC101244917, LOC101267941, LOC101257382, Solyc09g089760, Solyc11g040223, Solyc08g014190, Solyc09g092560, LOC101265252, Solyc10g087035, Solyc04g051244, Solyc04g049807, Solyc01g094140, LOC138338655, Solyc11g072120, LOC101268276, SlCYP82U1,
LOC101264947, LOC101265100, Solyc08g062370, LOC101262683, Solyc02g070080, LOC101268086, LOC101248415, LOC101246102, LOC101245215, Solyc07g062500, LOC101260533, LOC101252373, LOC101246390, LOC101266910, Solyc08g076235, LOC101267528, LOC101261190, Solyc02g071400, LOC101252129, Solyc04g078340, LOC101261750, GA2ox3, CYP736A1, Solyc10g007890, CYP734A8,
LOC101260354, Solyc04g011680, Solyc08g079350, LOC101257397, Solyc07g007460, Solyc08g079315, LOC101265084, LOC101261591, LOC101261478, Solyc09g089830, LOC101252174, Solyc09g089720, Solyc06g066860, Solyc03g150151, Solyc03g111885, LOC101258238, LOC112940639, LOC101265426, LOC101266290, LOC101244152, Solyc09g061791, LOC138337147, LOC101250518, Solyc09g092645, Solyc09g066310,
LOC101254820, LOC101253063, Solyc04g054260, LOC101259683, Solyc06g060015, Solyc04g054258, Solyc08g150142, LOC101263999, Solyc09g010000, LOC100736505, Solyc12g088460, LOC101253849, LOC101255664, Solyc12g042020, Solyc04g080650, LOC104644281, LOC101254980, Solyc09g150119, LOC101267575, Solyc07g055530, LOC101251676, Solyc03g121510, LOC101266963, Solyc03g046494, LOC101245248,
GAME6, Solyc08g080390, LOC101265665, Solyc07g150149, Solyc03g026375, Solyc10g007930, LOC101244881, Solyc07g055550, Solyc05g018130, LOC101249199, LOC101248374, LOC101264574, Solyc08g150102, LOC101264665, LOC101255604, Solyc06g061027, LOC101252702, GAME7, Solyc02g080120, LOC101245098, Solyc04g008670, LOC109119849, LOC101248046, LOC101267488, Solyc03g046492,
LOC101245991, Solyc03g019870, LOC101259987, LOC101265070, Solyc07g061980, LOC101260746, LOC101253836, LOC101244471, Solyc09g066320, LOC101264513, LOC101244259, LOC101260178, LOC101246273, LOC101257394, LOC101244810, Solyc04g078360, LOC101253427, LOC101263254, ACO3, LOC101246865, CYP706C2, LOC101259134, ODD, Solyc09g089770, LOC101246190,
LOC101248089, LOC101258026, LOC101263405, LOC101248306, LOC101267231, Solyc03g150150, LOC109119848, LOC101247752, LOC101252066, Solyc06g068260, LOC101247511, LOC101256280, LOC101268279, Solyc03g044742, LOC101248034, LOC101267039, Solyc03g095900, LOC101256104, Solyc04g079660, LOC101251394, LOC101262074, CYP78A77, CYP724B2, Solyc04g079640, LOC101250295,
LOC101267547, Solyc11g044830

Enzyme classification > EC_1 oxidoreductases > EC_1.17 oxidoreductase acting on CH or CH2 group (1):
fdh

Enzyme classification > EC_1 oxidoreductases > EC_1.18 oxidoreductase acting on iron-sulfur protein as donor (1):
LOC101268044

Enzyme classification > EC_1 oxidoreductases > EC_1.2 oxidoreductase acting on aldehyde or oxo group of donor (9):
ADH2B7d, ADH3F1a, ALD3H1, LOC101264313, LOC104645747, Solyc01g089840, Solyc01g098950, Solyc02g086970, Solyc12g055890

Enzyme classification > EC_1 oxidoreductases > EC_1.3 oxidoreductase acting on CH-CH group of donor (34):
- LOC101244392 (2-alkenal reductase (NADP(+)-dependent)-like)
- LOC101246012 (2-alkenal reductase (NADP(+)-dependent))
- LOC101246540 (2-alkenal reductase (NADP(+)-dependent))
- LOC101248372 (2-alkenal reductase (NADP(+)-dependent))
- LOC101250123 (uncharacterized LOC101250123)
- LOC101250285 (uncharacterized LOC101250285)
- LOC101250667 (probable pinoresinol-lariciresinol reductase 3)
- LOC101251358 (protoporphyrinogen oxidase-like protein)
- LOC101254262 (12-oxophytodienoate reductase 1-like)
- LOC101254751 (uncharacterized LOC101254751)
- LOC101255051 (uncharacterized LOC101255051)
- LOC101255353 (uncharacterized LOC101255353)
- LOC101260017 (2-alkenal reductase (NADP(+)-dependent)-like)
- LOC101260309 (2-alkenal reductase (NADP(+)-dependent)-like)
- LOC101264213 (eugenol synthase 1)
- LOC101264869 (isoflavone reductase homolog)
- LOC101265178 (isoflavone reductase homolog)
- LOC101265286 (uncharacterized LOC101265286)
- LOC101265488 (isoflavone reductase homolog)
- LOC101268548 (uncharacterized LOC101268548)
- OPR1 (12-oxophytodienoate reductase 1)
- opr2 (12-oxophytodienoate reductase 2)
- Solyc01g020117
- Solyc01g080030
- Solyc03g007200
- Solyc03g033970
- Solyc04g039910
- Solyc04g039920
- Solyc04g039930
- Solyc07g045080
- Solyc09g091700
- Solyc09g098320
- Solyc11g032220
- Solyc11g032230

Enzyme classification > EC_1 oxidoreductases > EC_1.4 oxidoreductase acting on CH-NH2 group of donor (5):
LOC101253199, LOC101254319, LOC101258934, LOC101259228, LOC101266123

Enzyme classification > EC_1 oxidoreductases > EC_1.6 oxidoreductase acting on NADH or NADPH (1):
LOC101244772

Enzyme classification > EC_1 oxidoreductases > EC_1.8 oxidoreductase acting on sulfur group of donor (2):
- LOC101255856 (uncharacterized LOC101255856)
- LOC101260008 (sulfiredoxin, chloroplastic/mitochondrial)

Identifier: 50.1
Parent bin: Enzyme classification
Child terms with annotated genes: Enzyme classification > EC_1 oxidoreductases > EC_1.1 oxidoreductase acting on CH-OH group of donor (93); Enzyme classification > EC_1 oxidoreductases > EC_1.10 oxidoreductase acting on diphenol or related substance as donor (42); Enzyme classification > EC_1 oxidoreductases > EC_1.11 oxidoreductase acting on peroxide as acceptor (4); Enzyme classification > EC_1 oxidoreductases > EC_1.13 oxidoreductase acting on single donor with incorporation of molecular oxygen (oxygenase) (13); Enzyme classification > EC_1 oxidoreductases > EC_1.14 oxidoreductase acting on paired donor with incorporation or reduction of molecular oxygen (352); Enzyme classification > EC_1 oxidoreductases > EC_1.17 oxidoreductase acting on CH or CH2 group (1); Enzyme classification > EC_1 oxidoreductases > EC_1.18 oxidoreductase acting on iron-sulfur protein as donor (1); Enzyme classification > EC_1 oxidoreductases > EC_1.2 oxidoreductase acting on aldehyde or oxo group of donor (9); Enzyme classification > EC_1 oxidoreductases > EC_1.3 oxidoreductase acting on CH-CH group of donor (34); Enzyme classification > EC_1 oxidoreductases > EC_1.4 oxidoreductase acting on CH-NH2 group of donor (5); Enzyme classification > EC_1 oxidoreductases > EC_1.6 oxidoreductase acting on NADH or NADPH (1); Enzyme classification > EC_1 oxidoreductases > EC_1.8 oxidoreductase acting on sulfur group of donor (2)
